Pathway: Tyrosine metabolism - Corynebacterium poyangense
KEGG pathway cpoy00350
Organism: Corynebacterium poyangense (Prokaryotes > Bacteria > Actinomycetota > Corynebacterium)
Derived from the reference map by orthology, which does not show that the pathway is active here.
Class: Metabolism > Amino acid metabolism

Reactions:
* L-Tyrosine <=> 3-(4-Hydroxyphenyl)pyruvate. L-Tyrosine + 2-Oxoglutarate <=> 3-(4-Hydroxyphenyl)pyruvate + L-Glutamate (R00734, EC 2.6.1.9). Catalysed by histidinol-phosphate aminotransferase: GP475_07650, hisC (GP475_00955), hisC (GP475_01010).
* 2-Hydroxy-5-carboxymethylmuconate semialdehyde <=> 5-Carboxymethyl-2-hydroxymuconate. 2-Hydroxy-5-carboxymethylmuconate semialdehyde + NAD+ + H2O <=> 5-Carboxymethyl-2-hydroxymuconate + NADH + H+ (R04418, EC 1.2.1.60). Catalysed by 5-carboxymethyl-2-hydroxymuconic-semialdehyde dehydrogenase: hpaE (GP475_03005).
* 2,5-Dihydroxybenzoate => Maleylpyruvate. 2,5-Dihydroxybenzoate + Oxygen <=> Maleylpyruvate (R02656, EC 1.13.11.4). Catalysed by gentisate 1,2-dioxygenase: GP475_11595.
* Maleylpyruvate <=> 3-Fumarylpyruvate (R03868, EC 5.2.1.4). Catalysed by maleylpyruvate isomerase: GP475_11605.
* 3-Fumarylpyruvate => Pyruvate + Fumarate. 3-Fumarylpyruvate + H2O <=> Fumarate + Pyruvate (R01085, EC 3.7.1.5). Catalysed by acylpyruvate hydrolase: GP475_11600, GP475_04115.
* 4-Hydroxyphenylacetaldehyde => 4-Hydroxyphenylethanol. 4-Hydroxyphenylethanol + NAD+ <=> 4-Hydroxyphenylacetaldehyde + NADH + H+ (R04304, EC 1.1.1.90). Catalysed by aryl-alcohol dehydrogenase: GP475_11715.
* 2-Hydroxyhepta-2,4-dienedioate => 2,4-Dihydroxyhept-2-enedioate. 2-Hydroxyhepta-2,4-dienedioate + H2O <=> 2,4-Dihydroxyhept-2-enedioate (R06897, EC 4.2.1.-). Catalysed by 2-oxo-hept-3-ene-1,7-dioate hydratase: hpaH (GP475_02995).
* 2,4-Dihydroxyhept-2-enedioate => Succinate semialdehyde. Succinate semialdehyde + Pyruvate <=> 2,4-Dihydroxyhept-2-enedioate (R01647, EC 4.1.2.52). Catalysed by 4-hydroxy-2-oxoheptanedioate aldolase: GP475_02990.
* Succinate semialdehyde => Succinate. Succinate semialdehyde + NAD+ + H2O <=> Succinate + NADH + H+ (R00713, EC 1.2.1.16). Catalysed by succinate-semialdehyde dehydrogenase / glutarate-semialdehyde dehydrogenase: GP475_10770, GP475_00455, GP475_00655, GP475_03745.
* Succinate semialdehyde => Succinate. Succinate semialdehyde + NADP+ + H2O <=> Succinate + NADPH + H+ (R00714, EC 1.2.1.16, 1.2.1.79). Catalysed by succinate-semialdehyde dehydrogenase / glutarate-semialdehyde dehydrogenase: GP475_10770, GP475_00455, GP475_00655, GP475_03745.
* 2-Oxohept-3-enedioate => 2,4-Dihydroxyhept-2-enedioate. 2-Oxohept-3-enedioate + H2O <=> 2,4-Dihydroxyhept-2-enedioate (R04132, EC 4.2.1.-). Catalysed by 2-oxo-hept-3-ene-1,7-dioate hydratase: hpaH.
* 3,4-Dihydroxyphenylethyleneglycol <=> 3,4-Dihydroxymandelaldehyde. 3,4-Dihydroxyphenylethyleneglycol + NAD+ <=> 3,4-Dihydroxymandelaldehyde + NADH + H+ (R04880, EC 1.1.1.1). Catalysed by alcohol dehydrogenase, propanol-preferring: GP475_09145.
